Organism: Branchiostoma lanceolatum. Proteins placed by automatic annotation (unreviewed entries).

Member: protein-synthesizing GTPase (EC 3.6.5.3). Genes: GFM1 (BLAG_LOCUS7450, A0A8K0EA12)
  GTP + H2O = GDP + phosphate + H(+) [RHEA:19669]

Pathway: polypeptide chain elongation (protein biosynthesis) in Branchiostoma lanceolatum.
